Pathway: Purine metabolism - Galleria mellonella (greater wax moth)
KEGG pathway gmw00230
Organism: Galleria mellonella (greater wax moth) (Eukaryotes > Animals > Insects > Lepidoptera)
Genes are placed on KEGG's reference pathway by orthology. The organism may not use every step.
Only part of this genome's gene assignments is listed here.
Class: Metabolism > Nucleotide metabolism

## De novo purine biosynthesis, PRPP + glutamine => IMP (module M00048, complete in this genome)
Step 1: 5-Phospho-alpha-D-ribose 1-diphosphate + L-Glutamine => 5-Phosphoribosylamine. 5-Phosphoribosylamine + Diphosphate + L-Glutamate <=> L-Glutamine + 5-Phospho-alpha-D-ribose 1-diphosphate + H2O (R01072, EC 2.4.2.14). Catalysed by amidophosphoribosyltransferase: 113522892.
Step 2: 5-Phosphoribosylamine => 5'-Phosphoribosylglycinamide. ATP + 5-Phosphoribosylamine + Glycine <=> ADP + Orthophosphate + 5'-Phosphoribosylglycinamide (R04144, EC 6.3.4.13). Catalysed by phosphoribosylamine--glycine ligase / phosphoribosylglycinamide formyltransferase / phosphoribosylformylglycinamidine cyclo-ligase: Gart (113519917).
Step 3: 5'-Phosphoribosylglycinamide => 5'-Phosphoribosyl-N-formylglycinamide. 10-Formyltetrahydrofolate + 5'-Phosphoribosylglycinamide <=> Tetrahydrofolate + 5'-Phosphoribosyl-N-formylglycinamide (R04325, EC 2.1.2.2). Catalysed by phosphoribosylamine--glycine ligase / phosphoribosylglycinamide formyltransferase / phosphoribosylformylglycinamidine cyclo-ligase: Gart.
Step 4: 5'-Phosphoribosyl-N-formylglycinamide => 2-(Formamido)-N1-(5'-phosphoribosyl)acetamidine. ATP + 5'-Phosphoribosyl-N-formylglycinamide + L-Glutamine + H2O <=> ADP + Orthophosphate + 2-(Formamido)-N1-(5'-phosphoribosyl)acetamidine + L-Glutamate (R04463, EC 6.3.5.3). Catalysed by phosphoribosylformylglycinamidine synthase: Pfas (113511571).
Step 5: 2-(Formamido)-N1-(5'-phosphoribosyl)acetamidine => Aminoimidazole ribotide. ATP + 2-(Formamido)-N1-(5'-phosphoribosyl)acetamidine <=> ADP + Orthophosphate + Aminoimidazole ribotide (R04208, EC 6.3.3.1). Catalysed by phosphoribosylamine--glycine ligase / phosphoribosylglycinamide formyltransferase / phosphoribosylformylglycinamidine cyclo-ligase: Gart.
Step 6: Aminoimidazole ribotide => 5-Carboxyamino-1-(5-phospho-D-ribosyl)imidazole. Reaction R07404.
Step 7: 5-Carboxyamino-1-(5-phospho-D-ribosyl)imidazole <=> 1-(5-Phospho-D-ribosyl)-5-amino-4-imidazolecarboxylate. Reaction R07405.
  Alternative to steps 6-7: Aminoimidazole ribotide <=> 1-(5-Phospho-D-ribosyl)-5-amino-4-imidazolecarboxylate. 1-(5-Phospho-D-ribosyl)-5-amino-4-imidazolecarboxylate <=> Aminoimidazole ribotide + CO2 (R04209, EC 4.1.1.21). Catalysed by phosphoribosylaminoimidazole carboxylase / phosphoribosylaminoimidazole-succinocarboxamide synthase: Paics (113522778).
Step 8: 1-(5-Phospho-D-ribosyl)-5-amino-4-imidazolecarboxylate <=> 1-(5'-Phosphoribosyl)-5-amino-4-(N-succinocarboxamide)-imidazole. ATP + 1-(5-Phospho-D-ribosyl)-5-amino-4-imidazolecarboxylate + L-Aspartate <=> ADP + Orthophosphate + 1-(5'-Phosphoribosyl)-5-amino-4-(N-succinocarboxamide)-imidazole (R04591, EC 6.3.2.6). Catalysed by phosphoribosylaminoimidazole carboxylase / phosphoribosylaminoimidazole-succinocarboxamide synthase: Paics.
Step 9: 1-(5'-Phosphoribosyl)-5-amino-4-(N-succinocarboxamide)-imidazole <=> 1-(5'-Phosphoribosyl)-5-amino-4-imidazolecarboxamide. 1-(5'-Phosphoribosyl)-5-amino-4-(N-succinocarboxamide)-imidazole <=> Fumarate + 1-(5'-Phosphoribosyl)-5-amino-4-imidazolecarboxamide (R04559, EC 4.3.2.2). Catalysed by adenylosuccinate lyase: Adsl (113512928).
Step 10: 1-(5'-Phosphoribosyl)-5-amino-4-imidazolecarboxamide => 1-(5'-Phosphoribosyl)-5-formamido-4-imidazolecarboxamide. 10-Formyltetrahydrofolate + 1-(5'-Phosphoribosyl)-5-amino-4-imidazolecarboxamide <=> Tetrahydrofolate + 1-(5'-Phosphoribosyl)-5-formamido-4-imidazolecarboxamide (R04560, EC 2.1.2.3). Catalysed by phosphoribosylaminoimidazolecarboxamide formyltransferase / IMP cyclohydrolase: 113515376.
Step 11: 1-(5'-Phosphoribosyl)-5-formamido-4-imidazolecarboxamide <=> IMP. IMP + H2O <=> 1-(5'-Phosphoribosyl)-5-formamido-4-imidazolecarboxamide (R01127, EC 3.5.4.10). Catalysed by phosphoribosylaminoimidazolecarboxamide formyltransferase / IMP cyclohydrolase: 113515376.

## Adenine ribonucleotide degradation, AMP => Urate (module M00958, complete in this genome)
Step 1: AMP => IMP. AMP + H2O <=> IMP + Ammonia (R00181, EC 3.5.4.6). Catalysed by AMP deaminase: 113516359.
Step 2: IMP => Inosine. IMP + H2O <=> Inosine + Orthophosphate (R01126, EC 3.1.3.5). Catalysed by 5'-nucleotidase: Nt5b (113509662).
Step 3: From the substrate of step 1: AMP => Adenosine. AMP + H2O <=> Adenosine + Orthophosphate (R00183, EC 3.1.3.5). Catalysed by 5'-nucleotidase: Nt5b.
Step 4: Adenosine => Inosine. Reaction R01560.
Step 5: Inosine <=> Hypoxanthine. Inosine + Orthophosphate <=> Hypoxanthine + alpha-D-Ribose 1-phosphate (R01863, EC 2.4.2.1). Catalysed by purine-nucleoside phosphorylase: 113521185.
Step 6: Hypoxanthine => Xanthine. Hypoxanthine + NAD+ + H2O <=> Xanthine + NADH + H+ (R01768, EC 1.17.1.4). Catalysed by xanthine dehydrogenase/oxidase: ry (113512321), Xdh2 (113512543), 113513037, 113513039, 113513041, 113513057, 113513917, 113515714. Alternatively: Hypoxanthine + Oxygen + H2O <=> Xanthine + Hydrogen peroxide (R01769, EC 1.17.3.2). Catalysed by xanthine dehydrogenase/oxidase: ry, Xdh2, 113513037, 113513039, 113513041, 113513057, 113513917, 113515714.
Step 7: Xanthine => Urate. Xanthine + NAD+ + H2O <=> Urate + NADH + H+ (R02103, EC 1.17.1.4). Catalysed by xanthine dehydrogenase/oxidase: ry, Xdh2, 113513037, 113513039, 113513041, 113513057, 113513917, 113515714. Alternatively: Xanthine + H2O + Oxygen <=> Urate + Hydrogen peroxide (R02107, EC 1.17.3.2). Catalysed by xanthine dehydrogenase/oxidase: ry, Xdh2, 113513037, 113513039, 113513041, 113513057, 113513917, 113515714.

## Adenine ribonucleotide biosynthesis, IMP => ADP,ATP (module M00049, complete in this genome)
Step 1: IMP => N6-(1,2-Dicarboxyethyl)-AMP. GTP + IMP + L-Aspartate <=> GDP + Orthophosphate + N6-(1,2-Dicarboxyethyl)-AMP (R01135, EC 6.3.4.4). Catalysed by adenylosuccinate synthase: Adss (113519627).
Step 2: N6-(1,2-Dicarboxyethyl)-AMP => AMP. N6-(1,2-Dicarboxyethyl)-AMP <=> Fumarate + AMP (R01083, EC 4.3.2.2). Catalysed by adenylosuccinate lyase: Adsl.
Step 3: AMP <=> ADP. ATP + AMP <=> 2 ADP (R00127, EC 2.7.4.3). Catalysed by adenylate kinase: Ak1 (113509544), 113511832, 113517941, Ak2 (113518137); adenylate kinase: Ak6 (113518111). Alternatively: Nucleoside triphosphate + AMP <=> NDP + ADP (R00333, EC 2.7.4.10). Catalysed by nucleoside-triphosphate--adenylate kinase: Ak3 (113523101).
Step 4: ADP <=> ATP. ATP + NDP <=> ADP + Nucleoside triphosphate (R00331, EC 2.7.4.6). Catalysed by nucleoside-diphosphate kinase: awd (113522524).

## Guanine ribonucleotide biosynthesis, IMP => GDP,GTP (module M00050, complete in this genome)
Step 1: IMP => Xanthosine 5'-phosphate. IMP + NAD+ + H2O <=> Xanthosine 5'-phosphate + NADH + H+ (R01130, EC 1.1.1.205). Catalysed by IMP dehydrogenase: ras (113523475).
Step 2: Xanthosine 5'-phosphate => GMP. ATP + Xanthosine 5'-phosphate + Ammonia <=> AMP + Diphosphate + GMP (R01230, EC 6.3.5.2). Catalysed by GMP synthase (glutamine-hydrolysing): bur (113515972). Alternatively: ATP + Xanthosine 5'-phosphate + L-Glutamine + H2O <=> AMP + Diphosphate + GMP + L-Glutamate (R01231, EC 6.3.5.2). Catalysed by GMP synthase (glutamine-hydrolysing): bur.
Step 3: GMP <=> GDP. ATP + GMP <=> ADP + GDP (R00332, EC 2.7.4.8). Catalysed by guanylate kinase: 113518470.
Step 4: GDP <=> GTP. ATP + GDP <=> ADP + GTP (R00330, EC 2.7.4.6). Catalysed by nucleoside-diphosphate kinase: awd.

## Guanine ribonucleotide degradation, GMP => Urate (module M00959, complete in this genome)
Step 1: GMP => Guanosine. GMP + H2O <=> Guanosine + Orthophosphate (R01227, EC 3.1.3.5). Catalysed by 5'-nucleotidase: Nt5b.
Step 2: Guanosine <=> Guanine. Guanosine + Orthophosphate <=> Guanine + alpha-D-Ribose 1-phosphate (R02147, EC 2.4.2.1). Catalysed by purine-nucleoside phosphorylase: 113521185.
Step 3: Guanine => Xanthine. Guanine + H2O <=> Xanthine + Ammonia (R01676, EC 3.5.4.3). Catalysed by guanine deaminase: 113520344.
Step 4: Xanthine => Urate. Reaction R02103 (ry, Xdh2, 113513037, 113513039, 113513041, 113513057, 113513917, 113515714), as in step 7 of module M00958. Alternatively: Reaction R02107 (ry, Xdh2, 113513037, 113513039, 113513041, 113513057, 113513917, 113515714), as in step 7 of module M00958.

## Deoxyribonucleotide biosynthesis, ADP/GDP/CDP/UDP => dATP/dGTP/dCTP/dUTP (module M00053, complete in this genome)
Step 1: ADP => dADP. dADP + Thioredoxin disulfide + H2O <=> Thioredoxin + ADP (R02017, EC 1.17.4.1). Catalysed by ribonucleoside-diphosphate reductase subunit M1: RnrL (113514112); ribonucleoside-diphosphate reductase subunit M2: RnrS (113518294).
Step 2: dADP <=> dATP. ATP + dADP <=> ADP + dATP (R01137, EC 2.7.4.6). Catalysed by nucleoside-diphosphate kinase: awd.
Step 3: New starting compound: GDP => dGDP. dGDP + Thioredoxin disulfide + H2O <=> GDP + Thioredoxin (R02019, EC 1.17.4.1). Catalysed by ribonucleoside-diphosphate reductase subunit M1: RnrL; ribonucleoside-diphosphate reductase subunit M2: RnrS.
Step 4: dGDP <=> dGTP. ATP + dGDP <=> ADP + dGTP (R01857, EC 2.7.4.6). Catalysed by nucleoside-diphosphate kinase: awd.
Step 5: New starting compound: CDP => dCDP. dCDP + Thioredoxin disulfide + H2O <=> Thioredoxin + CDP (R02024, EC 1.17.4.1). Catalysed by ribonucleoside-diphosphate reductase subunit M1: RnrL; ribonucleoside-diphosphate reductase subunit M2: RnrS.
Step 6: dCDP => dCTP. ATP + dCDP <=> ADP + dCTP (R02326, EC 2.7.4.6). Catalysed by nucleoside-diphosphate kinase: awd.
Step 7: New starting compound: UDP => dUDP. dUDP + Thioredoxin disulfide + H2O <=> Thioredoxin + UDP (R02018, EC 1.17.4.1). Catalysed by ribonucleoside-diphosphate reductase subunit M1: RnrL; ribonucleoside-diphosphate reductase subunit M2: RnrS.
Step 8: dUDP => dUTP. ATP + dUDP <=> ADP + dUTP (R02331, EC 2.7.4.6). Catalysed by nucleoside-diphosphate kinase: awd.

## Purine degradation, xanthine => urea (module M00546, partly present)
Step 1: Xanthine => Urate. Reaction R02103 (ry, Xdh2, 113513037, 113513039, 113513041, 113513057, 113513917, 113515714), as in step 7 of module M00958. Alternatively: Reaction R02107 (ry, Xdh2, 113513037, 113513039, 113513041, 113513057, 113513917, 113515714), as in step 7 of module M00958.
Step 2: Urate => 5-Hydroxyisourate. Urate + Oxygen + H2O <=> 5-Hydroxyisourate + Hydrogen peroxide (R02106, EC 1.7.3.3). Catalysed by urate oxidase: Uro (113516904).
Step 3: 5-Hydroxyisourate => 5-Hydroxy-2-oxo-4-ureido-2,5-dihydro-1H-imidazole-5-carboxylate. Reaction R06601.
Step 4: 5-Hydroxy-2-oxo-4-ureido-2,5-dihydro-1H-imidazole-5-carboxylate => (S)-Allantoin. 5-Hydroxy-2-oxo-4-ureido-2,5-dihydro-1H-imidazole-5-carboxylate <=> (S)-Allantoin + CO2 (R06604, EC 4.1.1.97). Catalysed by 2-oxo-4-hydroxy-4-carboxy-5-ureidoimidazoline decarboxylase: 113523338.
Step 5: (S)-Allantoin <=> Allantoate. (S)-Allantoin + H2O <=> Allantoate (R02425, EC 3.5.2.5). Catalysed by allantoinase: 113517473.
Step 6: Allantoate <=> Urea. Allantoate + H2O <=> (S)-Ureidoglycolate + Urea (R02422, EC 3.5.3.4). Catalysed by allantoicase: 113513821.

## Further reactions
  1-(5'-Phosphoribosyl)-5-amino-4-imidazolecarboxamide <=> 5-Amino-4-imidazolecarboxyamide. 1-(5'-Phosphoribosyl)-5-amino-4-imidazolecarboxamide + Diphosphate <=> 5-Amino-4-imidazolecarboxyamide + 5-Phospho-alpha-D-ribose 1-diphosphate (R04378, EC 2.4.2.7). Catalysed by adenine phosphoribosyltransferase: Aprt (113518615).
  Adenine <=> Deoxyadenosine. Deoxyadenosine + Orthophosphate <=> Adenine + 2-Deoxy-D-ribose 1-phosphate (R02557, EC 2.4.2.1). Catalysed by purine-nucleoside phosphorylase: 113521185.
  dAMP <=> dADP. ATP + dAMP <=> ADP + dADP (R01547, EC 2.7.4.3). Catalysed by adenylate kinase: Ak1, 113511832, 113517941, Ak2; adenylate kinase: Ak6.
  dAMP <=> Deoxyadenosine. dAMP + H2O <=> Deoxyadenosine + Orthophosphate (R02088, EC 3.1.3.5, 3.1.3.89). Catalysed by 5'-nucleotidase: Nt5b; 5'-deoxynucleotidase: 113518349.
  Deoxyinosine <=> Hypoxanthine. Deoxyinosine + Orthophosphate <=> Hypoxanthine + 2-Deoxy-D-ribose 1-phosphate (R02748, EC 2.4.2.1). Catalysed by purine-nucleoside phosphorylase: 113521185.
  Adenine => 8-Hydroxyadenine. Adenine + NAD+ + H2O <=> 8-Hydroxyadenine + NADH + H+ (R12987, EC 1.17.1.4). Catalysed by xanthine dehydrogenase/oxidase: ry, Xdh2, 113513037, 113513039, 113513041, 113513057, 113513917, 113515714.
  8-Hydroxyadenine => 2,8-Dihydroxyadenine. 8-Hydroxyadenine + NAD+ + H2O <=> 2,8-Dihydroxyadenine + NADH + H+ (R12988, EC 1.17.1.4). Catalysed by xanthine dehydrogenase/oxidase: ry, Xdh2, 113513037, 113513039, 113513041, 113513057, 113513917, 113515714.
  8-Hydroxyadenine => 2,8-Dihydroxyadenine. 8-Hydroxyadenine + H2O + Oxygen <=> 2,8-Dihydroxyadenine + Hydrogen peroxide (R12990, EC 1.17.3.2). Catalysed by xanthine dehydrogenase/oxidase: ry, Xdh2, 113513037, 113513039, 113513041, 113513057, 113513917, 113515714.
  Adenine => 8-Hydroxyadenine. Adenine + H2O + Oxygen <=> 8-Hydroxyadenine + Hydrogen peroxide (R12989, EC 1.17.3.2). Catalysed by xanthine dehydrogenase/oxidase: ry, Xdh2, 113513037, 113513039, 113513041, 113513057, 113513917, 113515714.
  AMP <=> Adenine. AMP + Diphosphate <=> Adenine + 5-Phospho-alpha-D-ribose 1-diphosphate (R00190, EC 2.4.2.7). Catalysed by adenine phosphoribosyltransferase: Aprt.
  Adenosine <=> AMP. ATP + Adenosine <=> ADP + AMP (R00185, EC 2.7.1.20). Catalysed by adenosine kinase: Adk2 (113513171).
  Adenosine <=> Adenine. Adenosine + Orthophosphate <=> Adenine + alpha-D-Ribose 1-phosphate (R01561, EC 2.4.2.1). Catalysed by purine-nucleoside phosphorylase: 113521185.
  Xanthosine 5'-phosphate => Xanthosine. Xanthosine 5'-phosphate + H2O <=> Xanthosine + Orthophosphate (R02719, EC 3.1.3.5). Catalysed by 5'-nucleotidase: Nt5b.
  Xanthosine <=> Xanthine. Xanthosine + Orthophosphate <=> Xanthine + alpha-D-Ribose 1-phosphate (R02297, EC 2.4.2.1). Catalysed by purine-nucleoside phosphorylase: 113521185.
  P1,P4-Bis(5'-adenosyl)tetraphosphate => ATP. P1,P4-Bis(5'-adenosyl)tetraphosphate + H2O <=> ATP + AMP (R00184, EC 3.6.1.17). Catalysed by bis(5'-nucleosidyl)-tetraphosphatase: Apf (113521926).
  ATP => ADP. ATP + H2O <=> ADP + Orthophosphate (R00086, EC 3.6.1.15). Catalysed by nucleoside-triphosphatase: 113517982.
  ATP => 3',5'-Cyclic AMP. ATP <=> 3',5'-Cyclic AMP + Diphosphate (R00089, EC 4.6.1.1). Catalysed by adenylate cyclase: 113518123; adenylate cyclase 1: 113517375; adenylate cyclase 2: 113520078; adenylate cyclase 3: Ac3 (113517445); adenylate cyclase 5: 113517848; adenylate cyclase 8: 113523060; adenylate cyclase 9: Ac13E (113509148).
  3',5'-Cyclic AMP => AMP. 3',5'-Cyclic AMP + H2O <=> AMP (R00191, EC 3.1.4.17, 3.1.4.53). Catalysed by cAMP-specific phosphodiesterase 4: dnc (113511544); dual 3',5'-cyclic-AMP and -GMP phosphodiesterase 11: Pde11 (113516096); calcium/calmodulin-dependent 3',5'-cyclic nucleotide phosphodiesterase: Pde1c (113516600); cGMP-dependent 3',5'-cyclic phosphodiesterase: 113523507; high affinity cAMP-specific and IBMX-insensitive 3',5'-cyclic phosphodiesterase 8: Pde8 (113521626); cAMP and cAMP-inhibited cGMP 3',5'-cyclic phosphodiesterase 10: 113516742.
  GMP => IMP. IMP + Ammonia + NADP+ <=> GMP + NADPH + H+ (R01134, EC 1.7.1.7). Catalysed by GMP reductase: 113511090.
  GDP => GMP. GDP + H2O <=> GMP + Orthophosphate (R00328, EC 3.6.1.6). Catalysed by ectonucleoside triphosphate diphosphohydrolase 5/6: NTPase (113515124); soluble calcium-activated nucleotidase 1: 113510756.
  dGTP => dGMP. dGTP + H2O <=> dGMP + Diphosphate (R01855, EC 3.6.1.-). Catalysed by XTP/dITP diphosphohydrolase: 113515906.
  dGMP <=> Deoxyguanosine. dGMP + H2O <=> Deoxyguanosine + Orthophosphate (R01968, EC 3.1.3.5, 3.1.3.89). Catalysed by 5'-nucleotidase: Nt5b; 5'-deoxynucleotidase: 113518349.
  dGMP <=> dGDP. ATP + dGMP <=> ADP + dGDP (R02090, EC 2.7.4.8). Catalysed by guanylate kinase: 113518470.
  N6-Succino-2-amino-2'-deoxyadenylate => dZMP. N6-Succino-2-amino-2'-deoxyadenylate <=> dZMP + Fumarate (R12851, EC 4.3.2.2). Catalysed by adenylosuccinate lyase: Adsl.
  dZMP => dZDP. dZMP + ATP <=> dZDP + ADP (R12852, EC 2.7.4.8). Catalysed by guanylate kinase: 113518470.
  dZDP => dZTP. dZDP + ATP <=> dZTP + ADP (R12853, EC 2.7.4.6). Catalysed by nucleoside-diphosphate kinase: awd.
  Deoxyguanosine <=> Guanine. Deoxyguanosine + Orthophosphate <=> Guanine + 2-Deoxy-D-ribose 1-phosphate (R01969, EC 2.4.2.1). Catalysed by purine-nucleoside phosphorylase: 113521185.
  Guanosine 3'-diphosphate 5'-triphosphate <=> Guanosine 3',5'-bis(diphosphate). Guanosine 3'-diphosphate 5'-triphosphate + H2O <=> Guanosine 3',5'-bis(diphosphate) + Orthophosphate (R03409, EC 3.6.1.11). Catalysed by exopolyphosphatase: pn (113520915).
  GTP => 3',5'-Cyclic GMP. GTP <=> 3',5'-Cyclic GMP + Diphosphate (R00434, EC 4.6.1.1, 4.6.1.2). Catalysed by adenylate cyclase: 113518123; guanylate cyclase, other: 113512693, Gyc88E (113514535); adenylate cyclase 1: 113517375; adenylate cyclase 2: 113520078; adenylate cyclase 3: Ac3; adenylate cyclase 5: 113517848; adenylate cyclase 8: 113523060; adenylate cyclase 9: Ac13E; guanylate cyclase soluble subunit alpha: Gycalpha99B (113512099); guanylate cyclase soluble subunit beta: Gycbeta100B (113511997); guanylate cyclase 2F: 113513253; atrial natriuretic peptide receptor 1: 113521806.
  3',5'-Cyclic GMP => GMP. 3',5'-Cyclic GMP + H2O <=> GMP (R01234, EC 3.1.4.17, 3.1.4.35). Catalysed by dual 3',5'-cyclic-AMP and -GMP phosphodiesterase 11: Pde11; calcium/calmodulin-dependent 3',5'-cyclic nucleotide phosphodiesterase: Pde1c; retinal rod rhodopsin-sensitive cGMP 3',5'-cyclic phosphodiesterase subunit delta: PrBP (113523290); cGMP-specific 3',5'-cyclic phosphodiesterase, invertebrate: 113514188; cGMP-dependent 3',5'-cyclic phosphodiesterase: 113523507; cAMP and cAMP-inhibited cGMP 3',5'-cyclic phosphodiesterase 10: 113516742.
  GTP => P1,P4-Bis(5'-guanosyl) tetraphosphate. P1,P4-Bis(5'-guanosyl) tetraphosphate + H2O <=> GTP + GMP (R01232, EC 3.6.1.17). Catalysed by bis(5'-nucleosidyl)-tetraphosphatase: Apf.
  IDP <=> ITP. ATP + IDP <=> ADP + ITP (R00722, EC 2.7.4.6). Catalysed by nucleoside-diphosphate kinase: awd.
  ITP => IMP. ITP + H2O <=> IMP + Diphosphate (R00720, EC 3.6.1.66). Catalysed by XTP/dITP diphosphohydrolase: 113515906.
  IDP => IMP. IDP + H2O <=> IMP + Orthophosphate (R00961, EC 3.6.1.6). Catalysed by ectonucleoside triphosphate diphosphohydrolase 5/6: NTPase; soluble calcium-activated nucleotidase 1: 113510756.
  ADP-ribose => D-Ribose 5-phosphate. ADP-ribose + H2O <=> AMP + D-Ribose 5-phosphate (R01054, EC 3.6.1.13). Catalysed by ADP-ribose diphosphatase: 113520484.
  alpha-D-Ribose 1-phosphate <=> D-Ribose 5-phosphate (R01057, EC 5.4.2.2, 5.4.2.7). Catalysed by phosphoglucomutase: Pgm1 (113516064); phosphoglucomutase / phosphopentomutase: Pgm2a (113523497).
  P1,P4-Bis(5'-xanthosyl) tetraphosphate => XTP. P1,P4-Bis(5'-xanthosyl) tetraphosphate + H2O <=> XTP + Xanthosine 5'-phosphate (R02805, EC 3.6.1.17). Catalysed by bis(5'-nucleosidyl)-tetraphosphatase: Apf.
  XTP => Xanthosine 5'-phosphate. XTP + H2O <=> Xanthosine 5'-phosphate + Diphosphate (R02720, EC 3.6.1.66). Catalysed by XTP/dITP diphosphohydrolase: 113515906.
  dIDP <=> dITP. ATP + dIDP <=> ADP + dITP (R03530, EC 2.7.4.6). Catalysed by nucleoside-diphosphate kinase: awd.
  dITP => 2'-Deoxyinosine 5'-phosphate. dITP + H2O <=> 2'-Deoxyinosine 5'-phosphate + Diphosphate (R03531, EC 3.6.1.66). Catalysed by XTP/dITP diphosphohydrolase: 113515906.
  Sulfate => Adenylyl sulfate. ATP + Sulfate <=> Diphosphate + Adenylyl sulfate (R00529, EC 2.7.7.4). Catalysed by 3'-phosphoadenosine 5'-phosphosulfate synthase: Papss (113511921).
  Adenylyl sulfate => 3'-Phosphoadenylyl sulfate. ATP + Adenylyl sulfate <=> ADP + 3'-Phosphoadenylyl sulfate (R00509, EC 2.7.1.25). Catalysed by 3'-phosphoadenosine 5'-phosphosulfate synthase: Papss.

## Modules complete in this genome
  De novo purine biosynthesis, PRPP + glutamine => IMP (M00048)
  Adenine ribonucleotide biosynthesis, IMP => ADP,ATP (M00049)
  Guanine ribonucleotide biosynthesis, IMP => GDP,GTP (M00050)
  Deoxyribonucleotide biosynthesis, ADP/GDP/CDP/UDP => dATP/dGTP/dCTP/dUTP (M00053)
  Guanine ribonucleotide degradation, GMP => Urate (M00959)
  Adenine ribonucleotide degradation, AMP => Urate (M00958)
